Organism: Mus musculus (translated from human by orthology)
Evidence: text mining, prediction, high-throughput screens or automatic expansion of pathway diagrams; not curated as such by hand

Text-mined or predicted regulation:
Rps6ka3 (Ribosomal protein S6 kinase alpha-3) acts on [this gene product] [NetworKIN; PMID 17570479]
Esr1 (Estrogen receptor) regulates transcription of [this gene product] [HTRIdb, PAZAR, DoRothEA confidence D; PMID 18414489]
Foxj1 (Forkhead box protein J1) induces transcription of [this gene product] [GEREDB; PMID 14996907]
Hnf4a (Hepatocyte nuclear factor 4-alpha) induces transcription of [this gene product] [ENCODE-proximal, GEREDB, PAZAR, DoRothEA confidence D; PMID 17178913]
Runx1 induces transcription of [this gene product] [ExTRI; PMID 21166663]
Transcription factors without a cited paper, each regulates transcription of [this gene product]: Ar, Cebpa, E2f4, Ets1, Fos, Gata3, Mitf, Stat1, Tal1, Tfap2c [PAZAR, DoRothEA confidence D]; Ctcf [ENCODE-distal, PAZAR, DoRothEA confidence D]; Esr2, Hbp1, Mbd3, Mnt, Mycn, Nr5a2, Tgif2 [ReMap, DoRothEA confidence D]; Foxa1 [ARACNe-GTEx, PAZAR, DoRothEA confidence D]; Hnf4g, Srebf1 [ENCODE-proximal]; Rad21 [ENCODE-distal, ENCODE-proximal]; Smc3 [ENCODE-distal]
Phosphorylation at Ser77 by Pth [REACH, Sparser; PMID 17975671, 23284683]
Phosphorylation at Ser285 by Pth [Sparser; PMID 33499384, 33639163]; Rps6ka3 [KEA; PMID 17570479]
Phosphorylation at Ser294 by Grk6 [PhosphoNetworks]

Target: Nherf1
Identifier: P70441
Protein name: Na(+)/H(+) exchange regulatory cofactor NHE-RF1